Organism: Helianthus annuus

Inferred computationally, by protein orthology, from the curated rice pathway; names of forms and residue numbers follow that pathway's proteins.

Steps (the source gives no order; links and order are inferred where one step's product is used by another):

1. beta-carotene [plastid stroma]->9-cis-beta-carotene [plastid stroma]
Reaction: beta-carotene -> 9-cis-beta-carotene
Compartment: plastid stroma
Enzyme or catalyst: Homologues of D27, cis-trans isomerase activity (EC 5.2)
Where:
  Homologues of D27 = any of LOC110910315, LOC110903427
Followed by: step 2

2. 9-cis-beta-carotene [plastid stroma]->9-cis-10'-apo-beta-carotenal [plastid stroma]
Reaction: 9-cis-beta-carotene + O2 -> 9-cis-10'-apo-beta-carotenal + beta-ionone
Compartment: plastid stroma
Enzyme or catalyst: LOC110900073, oxidoreductase activity, acting on single donors with incorporation of molecular oxygen, incorporation of two atoms of oxygen (EC 1.13.11)
Followed by: step 3

3. 9-cis-10'-apo-beta-carotenal [plastid stroma]->(2E,4E,6E)-7-hydroxy-4-methylhepta-2,4,6-trienal [plastid stroma]
Reaction: 9-cis-10'-apo-beta-carotenal + 2 O2 -> (2E,4E,6E)-7-hydroxy-4-methylhepta-2,4,6-trienal + carlactone
Compartment: plastid stroma
Enzyme or catalyst: Homologues of CCD8 (LOC_Os01g54270), oxidoreductase activity, acting on single donors with incorporation of molecular oxygen, incorporation of two atoms of oxygen (EC 1.13.11)
Where:
  Homologues of CCD8 (LOC_Os01g54270) = any of LOC110926648, LOC110923712

4. carlactone [cytosol]->strigolactone [cytosol]
Reaction: carlactone -> strigolactone
Compartment: cytosol
Enzyme or catalyst: LOC110869297, oxidoreductase activity, acting on paired donors, with incorporation or reduction of molecular oxygen, NAD(P)H as one donor, and incorporation of one atom of oxygen (EC 1.14.13)

Genes (6): LOC110869297, LOC110900073, LOC110903427, LOC110910315, LOC110923712, LOC110926648

These steps make up the pathway: Strigolactone biosynthesis
Plant Reactome R-HAN-5367729; GO: strigolactone biosynthetic process (GO:1901601)

Parent pathway: Hormone signaling, transport, and metabolism; Strigolactone signaling